MapMan bin: Protein homeostasis > ubiquitin-proteasome system > ubiquitin-fold protein conjugation > Cullin-based ubiquitylation complexes > SKP1-CUL1-FBX (SCF) E3 ubiquitin ligase complexes > adaptor protein exchange factor (CAND1)
Species: Citrus clementina
Database: MapMan bin assignment (PLAZA 5.0)
Identifier: 19.2.2.8.1.5
Parent bin: Protein homeostasis > ubiquitin-proteasome system > ubiquitin-fold protein conjugation > Cullin-based ubiquitylation complexes > SKP1-CUL1-FBX (SCF) E3 ubiquitin ligase complexes

Genes assigned to this bin (1):
- LOC18040496 (cullin-associated NEDD8-dissociated protein 1)
